Organism: Callithrix jacchus

Ligands in cell-cell communication lists:
MMP9: listed by ConnectomeDB2025; inferred from the human pair; PMID 29874120
WNT7A (Protein Wnt-7a): listed by ConnectomeDB2025; inferred from the human pair; PMID 30304675
WNT7B: listed by ConnectomeDB2025; inferred from the human pair; PMID 30304675

Receptor: RECK